coumarin biosynthesis (via 2-coumarate)

Organism: Fragaria vesca subsp. Vesca
Source: Fvesca_vescaCyc enzyme list, placed on PMN pathways by enzyme name (computationally predicted pathway/genome database)

Identifier: PWY-5176
Pathway class: Coumarins Biosynthesis
Linked pathways: trans-cinnamate -> phenylpropanoid biosynthesis, initial reactions
Evidence in the reference record: experimental
References: PMID 15579073, 16472213, 15579072, 4153528, 13917373, 16661155, 14458750, 13753452, 5921806, 16656000, 5836500, 16662108, 13673026

Summary (from the reference record of this pathway):
ARACYC The presence of this pathway in Arabidopsis has been inferred based on the observation of o- and p-coumarate in Arabidopsis metabolite profilies (Sumner, personal communication). METACYC General background: A widespread group of phenolics in plants termed coumarins constitute lactones of phenylpropanoids with a 2H-benzopyran-2-one nucleus. At least 1000 natural occurring coumarins, among them about 300 simple coumarins have been found in many families of higher plants with an especially high number of structural variations encountered in the Apiaceae. The biosynthesis of the simplest member described in this pathway, i.e. coumarin represents both the specific compound and serves as an eponym of the entire compound class. Coumarin belongs to the most common coumarins in plants. The numerous pharmacological and physiological effects of coumarin and its more complex derivatives such as the furanocoumarins and prenylated coumarins have drawn significant interest of researchers across different scientific areas. Coumarins are known to exhibit anti-inflammatory as well as antioxidant activities and often serve as model compounds for synthetic drugs [PMID 15579073] [PMID 16472213]. Moreover, extensive research into their pharmacological and therapeutic properties for many years has resulted in the acknowledgment of their therapeutic role in the treatment of cancer [PMID 15579072]. About the pathway: In contrast to most of the coumarins, which are biosynthesized through 4-coumaric acid and umbelliferone, the formation of coumarin occurs via 2-coumaric acid [PMID 4153528]. In general phenylalanine and trans-cinnamic acid are considered the precursor for the coumarin biosynthesis but Stoker [PMID 13917373] also reported the formation of coumarin from cis-cinnamic acid. Although free coumarin is found in small amounts in plants their β-glucoside(s) is the predominant accumulating compound. The corresponding glucosyltransferase has been partially purified from and characterized in Melilotus alba [PMID 16661155]. Interestingly, the formed trans-2-coumarate β-D-glucoside was not accepted as substrate for the subsequent β-glucosidase reaction. The enzyme only catalyzed the cis-isomer, i.e. coumarinic acid β-D-glucoside (also referred to as bound coumarin - [PMID 14458750]) forming coumarinate [PMID 13753452]. The way the isomerization occurs is not entirely resolved. While there is strong evidence that the trans-cis isomerization occurs spontaneously by means of UV-light [PMID 5921806] [PMID 16656000] the existence of a light-induced isomerase enzyme system has not been ruled out. Stoker [PMID 5836500] presented evidence for the involvement of an isomerase system in this process and found that plants kept in daylight or in the dark did not significantly differ with regard to the amount of coumarin. The last step of the pathway is the spontaneous lactonization of coumarinate forming coumarin. The typical 'hay' smell of coumarin is only found when plants are wounded. It has been established that the glucosylated coumarins accumulate in the vacuole while the β-glucosidase is located to the extraplasmatic space [PMID 16662108]. Hence, the physical contact of the enzyme and its substrate (coumarin glucosides) only occurs after the breakup of the cell and its organelles. Coumarin itself is not a dead end product but is rather readily further metabolized [PMID 13673026].

Reactions in order:
1. H+ + trans-cinnamate + dioxygen + NADPH => H2O + NADP+ + 2-coumarate (EC 1.14.13.14; TRANS-CINNAMATE-2-MONOOXYGENASE-RXN)
   no enzyme is linked to this step in the database
2. UDP-α-D-glucose + 2-coumarate => H+ + trans-β-D-glucosyl-2-hydroxycinnamate + UDP (EC 2.4.1.114; 2.4.1.114-RXN)
   enzyme: o-coumarate glucosyltransferase, encoded by FvH4_7g07510, FvH4_5g23770, FvH4_5g23800, FvH4_2g05601
3. trans-β-D-glucosyl-2-hydroxycinnamate => cis-β-D-glucosyl-2-hydroxycinnamate (EC 5.2.1; RXN-8035)
   no enzyme is linked to this step in the database
4. cis-β-D-glucosyl-2-hydroxycinnamate + H2O => coumarinate + D-glucopyranose (EC 3.2.1.21; RXN-8036)
   no enzyme is linked to this step in the database
5. H+ + coumarinate => coumarin + H2O (RXN-8037; spontaneous)

Genes (4): FvH4_7g07510, FvH4_5g23770, FvH4_5g23800, FvH4_2g05601
